Pathway: Streptomycin biosynthesis - Lentisphaerota bacterium zth2
KEGG pathway lbv00521
Organism: Lentisphaerota bacterium zth2 (Prokaryotes > Bacteria > Lentisphaerota > unclassified Lentisphaerota)
Genes are placed on KEGG's reference pathway by orthology. The organism may not use every step.
Only part of this genome's gene assignments is listed here.
Class: Metabolism > Biosynthesis of other secondary metabolites

Streptomycin is an aminocyclitol-aminoglycoside antibiotic produced by Streptomyces griseus. Streptomycin consists of aminocyclitol (streptidine), 6-deoxyhexose (streptose), and N-methyl-L-glucosamine moieties, which are formed by independent biosynthetic pathways. All of the moieties are derived from D-glucose. The streptidine moiety is synthesized via myo-inositol, which is then oxidized at C-1 and transaminated to give scyllo-inosamine. After phosphorylation, the compound is transamidinated by arginine. The same procedure is repeated at the C-3 position. The streptose moiety is made from D-glucose via a dTDP-glucose pathway. The exact biosynthetic route for the N-methyl-L-glucosamine moiety is unknown, though the biosynthetic gene cluster have been proposed.

dTDP-L-Rha biosynthesis, Glc-1P => dTDP-L-Rha (module M00793, complete in this genome):
1) D-Glucose 1-phosphate => dTDP-glucose. dTTP + D-Glucose 1-phosphate <=> Diphosphate + dTDP-glucose (R02328, EC 2.7.7.24). Catalysed by UDP-N-acetylglucosamine diphosphorylase / glucose-1-phosphate thymidylyltransferase / UDP-N-acetylgalactosamine diphosphorylase / glucosamine-1-phosphate N-acetyltransferase / galactosamine-1-phosphate N-acetyltransferase: JYG24_10695.
2) dTDP-glucose => dTDP-4-oxo-6-deoxy-D-glucose. dTDP-glucose <=> dTDP-4-oxo-6-deoxy-D-glucose + H2O (R06513, EC 4.2.1.46). Catalysed by dTDP-glucose 4,6-dehydratase: rfbB (JYG24_03985).
3) dTDP-4-oxo-6-deoxy-D-glucose <=> dTDP-4-dehydro-beta-L-rhamnose (R06514, EC 5.1.3.13). Catalysed by dTDP-4-dehydrorhamnose 3,5-epimerase: rfbC (JYG24_12535).
4) dTDP-4-dehydro-beta-L-rhamnose => dTDP-L-rhamnose. dTDP-L-rhamnose + NADP+ <=> dTDP-4-dehydro-beta-L-rhamnose + NADPH + H+ (R02777, EC 1.1.1.133). Catalysed by dTDP-4-dehydrorhamnose reductase: rfbD (JYG24_12525).

Further reactions:
* myo-Inositol => 2,4,6/3,5-Pentahydroxycyclohexanone. myo-Inositol + NAD+ <=> 2,4,6/3,5-Pentahydroxycyclohexanone + NADH + H+ (R01183, EC 1.1.1.18). Catalysed by myo-inositol 2-dehydrogenase / D-chiro-inositol 1-dehydrogenase: iolG (JYG24_02915), iolG (JYG24_02940).

Modules complete in this genome:
* dTDP-L-Rha biosynthesis, Glc-1P => dTDP-L-Rha (M00793)
